7,8-dihydroneopterin triphosphate biosynthesis in Microbacterium ginsengisoli

Class: Cofactor biosynthesis. Proteins placed by automatic annotation (unreviewed entries).

Sub-pathway: 7,8-dihydroneopterin triphosphate from GTP
Step 1 of 1: GTP cyclohydrolase I (EC 3.5.4.16). Genes: folE (RR49_01569, A0A0F0LV36)
  GTP + H2O = 7,8-dihydroneopterin 3'-triphosphate + formate + H(+) [RHEA:17473]
